Pentose phosphate pathway - Candidatus Pseudomonas adelgestsugas
KEGG pathway pade00030
Organism: Candidatus Pseudomonas adelgestsugas (Prokaryotes > Bacteria > other Gammaproteobacteria > Pseudomonas)
Derived from the reference map by orthology, which does not show that the pathway is active here.
Class: Metabolism > Carbohydrate metabolism

The pentose phosphate pathway is a process of glucose turnover that produces NADPH as reducing equivalents and pentoses as essential parts of nucleotides. There are two different phases in the pathway. One is irreversible oxidative phase in which glucose-6P is converted to ribulose-5P by oxidative decarboxylation, and NADPH is generated. The other is reversible non-oxidative phase in which phosphorylated sugars are interconverted to generate xylulose-5P, ribulose-5P, and ribose-5P. Phosphoribosyl pyrophosphate (PRPP) formed from ribose-5P is an activated compound used in the biosynthesis of histidine and purine/pyrimidine nucleotides. This pathway map also shows the Entner-Doudoroff pathway where 6-P-gluconate is dehydrated and then cleaved into pyruvate and glyceraldehyde-3P.

Pentose phosphate pathway (Pentose phosphate cycle) (module M00004, partly present):
Step 1: beta-D-Glucose 6-phosphate => D-Glucono-1,5-lactone 6-phosphate. Reaction R02736 or R10907. No gene is listed for this step.
Step 2: D-Glucono-1,5-lactone 6-phosphate => 6-Phospho-D-gluconate. Reaction R02035. No gene is listed for this step.
Step 3: 6-Phospho-D-gluconate => D-Ribulose 5-phosphate. Reaction R01528 or R10221. No gene is listed for this step.
Step 4: D-Ribulose 5-phosphate <=> D-Xylulose 5-phosphate (R01529, EC 5.1.3.1). Catalysed by ribulose-phosphate 3-epimerase: rpe (C3B55_00121).
Step 5: From the product of step 3: D-Ribulose 5-phosphate <=> D-Ribose 5-phosphate. D-Ribose 5-phosphate <=> D-Ribulose 5-phosphate (R01056, EC 5.3.1.6). Catalysed by ribose 5-phosphate isomerase A: rpiA (C3B55_00063).
Step 6: D-Ribose 5-phosphate + D-Xylulose 5-phosphate <=> Sedoheptulose 7-phosphate + D-Glyceraldehyde 3-phosphate. Sedoheptulose 7-phosphate + D-Glyceraldehyde 3-phosphate <=> D-Ribose 5-phosphate + D-Xylulose 5-phosphate (R01641, EC 2.2.1.1). Catalysed by transketolase: tktA (C3B55_00101).
Step 7: Sedoheptulose 7-phosphate + D-Glyceraldehyde 3-phosphate <=> D-Erythrose 4-phosphate + D-Fructose 6-phosphate. Reaction R08575. No gene is listed for this step.
Step 8: D-Erythrose 4-phosphate + D-Xylulose 5-phosphate <=> D-Fructose 6-phosphate + D-Glyceraldehyde 3-phosphate. D-Fructose 6-phosphate + D-Glyceraldehyde 3-phosphate <=> D-Erythrose 4-phosphate + D-Xylulose 5-phosphate (R01067, EC 2.2.1.1). Catalysed by transketolase: tktA.
Step 9: D-Fructose 6-phosphate <=> alpha-D-Glucose 6-phosphate. alpha-D-Glucose 6-phosphate <=> D-Fructose 6-phosphate (R13199, EC 5.3.1.9). Catalysed by glucose-6-phosphate isomerase: pgi (C3B55_00379).
Step 10: alpha-D-Glucose 6-phosphate <=> beta-D-Glucose 6-phosphate (R02739, EC 5.3.1.9). Catalysed by glucose-6-phosphate isomerase: pgi.

Further reactions:
* D-Fructose 1,6-bisphosphate <=> D-Glyceraldehyde 3-phosphate. D-Fructose 1,6-bisphosphate <=> Glycerone phosphate + D-Glyceraldehyde 3-phosphate (R01068, EC 4.1.2.13). Catalysed by fructose-bisphosphate aldolase, class II: fda (C3B55_00104).
* D-Ribose 5-phosphate <=> 5-Phospho-alpha-D-ribose 1-diphosphate. ATP + D-Ribose 5-phosphate <=> AMP + 5-Phospho-alpha-D-ribose 1-diphosphate (R01049, EC 2.7.6.1). Catalysed by ribose-phosphate pyrophosphokinase: prs (C3B55_00403).
* D-Fructose 1,6-bisphosphate => D-Fructose 6-phosphate. D-Fructose 1,6-bisphosphate + H2O <=> D-Fructose 6-phosphate + Orthophosphate (R00762, EC 3.1.3.11). Catalysed by fructose-1,6-bisphosphatase I: fbp (C3B55_00171).
* alpha-D-Glucose 6-phosphate <=> beta-D-Fructose 6-phosphate (R02740, EC 5.3.1.9). Catalysed by glucose-6-phosphate isomerase: pgi.
* alpha-D-Ribose 1-phosphate <=> D-Ribose 5-phosphate (R01057, EC 5.4.2.2). Catalysed by phosphomannomutase / phosphoglucomutase: algC (C3B55_00031).
* 2-Amino-2-deoxy-D-gluconate => 2-Dehydro-3-deoxy-D-gluconate. 2-Amino-2-deoxy-D-gluconate <=> 2-Dehydro-3-deoxy-D-gluconate + Ammonia (R01544, EC 4.3.1.9). Catalysed by glucosaminate ammonia-lyase: C3B55_00980.

Compounds on the reference map, across all species:
Pyruvate; D-Glucose; D-Fructose 6-phosphate; D-Ribose 5-phosphate; D-Glyceraldehyde 3-phosphate; 5-Phospho-alpha-D-ribose 1-diphosphate; D-Ribose; 3-Phospho-D-glycerate; D-Glucono-1,5-lactone; D-Ribulose 5-phosphate; 2-Dehydro-3-deoxy-D-gluconate; beta-D-Glucose; D-Xylulose 5-phosphate; D-Gluconic acid; D-Glycerate; D-Erythrose 4-phosphate; 6-Phospho-D-gluconate; D-Fructose 1,6-bisphosphate; D-Glyceraldehyde; alpha-D-Ribose 1-phosphate; 2-Phospho-D-glycerate; alpha-D-Glucose 6-phosphate; 2-Deoxy-D-ribose 1-phosphate; 2-Deoxy-D-ribose 5-phosphate; D-Ribose 1,5-bisphosphate; beta-D-Glucose 6-phosphate; D-Ribulose 1,5-bisphosphate; 6-Phospho-2-dehydro-D-gluconate; D-Glucono-1,5-lactone 6-phosphate; Deoxyribose; Sedoheptulose; 2-Amino-2-deoxy-D-gluconate; 2-Dehydro-3-deoxy-6-phospho-D-gluconate; Sedoheptulose 7-phosphate; D-arabino-Hex-3-ulose 6-phosphate; 2-Keto-D-gluconic acid; D-Glucosaminate-6-phosphate

Modules complete in this genome:
* PRPP biosynthesis, ribose-5P => PRPP (M00005)

Related pathways:
* Glycolysis / Gluconeogenesis; Pentose and glucuronate interconversions; Galactose metabolism; Purine metabolism; Pyrimidine metabolism; Histidine metabolism; Glyoxylate and dicarboxylate metabolism; Vitamin B6 metabolism
